Organism: Oryza sativa Japonica Group
Source: MapMan bin assignment (MapMan store resource 541)

Genes assigned to this bin (1):
- LOC4338766 (squamosa promoter-binding-like protein 9)

MapMan bin: Nutrient uptake > transition metal homeostasis > regulation > regulatory protein (SPL7) of copper homeostasis
Identifier: 25.4.2.1
Parent bin: Nutrient uptake > transition metal homeostasis > regulation
